Carbohydrate-active enzymes of one genome, by CAZy family (locus or protein name [GenBank protein]).
GlycosylTransferases (GT) in 5 proteins; Carbohydrate Esterases (CE) in 1 proteins

GT2+CE4
  B1779_05050 [AQW62639.1]
GT4
  B1779_01020 [AQW61900.1]
  B1779_04510 [AQW62542.1]
  B1779_04625 [AQW62561.1]
GT55
  B1779_06020 [AQW62820.1]

Together, these records describe Dehalococcoides mccartyi KBDCA3.